Pathway: Ribosome - Nosocomiicoccus ampullae
KEGG pathway namp03010
Organism: Nosocomiicoccus ampullae (Prokaryotes > Bacteria > Bacilli > Nosocomiicoccus)
Derived from the reference map by orthology, which does not show that the pathway is active here.
Class: Genetic Information Processing > Translation

Genes
- rpsA (KPF49_04145): 30S ribosomal protein S1 [K02945]
- rpsB (KPF49_02945): 30S ribosomal protein S2 [K02967]
- rpsC (KPF49_00505): 30S ribosomal protein S3 [K02982]
- rpsD (KPF49_04975): 30S ribosomal protein S4 [K02986]
- rpsE (KPF49_00560): 30S ribosomal protein S5 [K02988]
- rpsF (KPF49_07965): 30S ribosomal protein S6 [K02990]
- rpsG (KPF49_07270): 30S ribosomal protein S7 [K02992]
- rpsH (KPF49_00545): 30S ribosomal protein S8 [K02994]
- rpsI (KPF49_00640): 30S ribosomal protein S9 [K02996]
- rpsJ (KPF49_00470): 30S ribosomal protein S10 [K02946]
- rpsK (KPF49_00600): 30S ribosomal protein S11 [K02948]
- rpsL (KPF49_07275): 30S ribosomal protein S12 [K02950]
- rpsM (KPF49_00595): 30S ribosomal protein S13 [K02952]
- KPF49_00540: type Z 30S ribosomal protein S14 [K02954]
- rpsN (KPF49_07425): 30S ribosomal protein S14 [K02954]
- rpsO (KPF49_03040): 30S ribosomal protein S15 [K02956]
- rpsP (KPF49_02705): 30S ribosomal protein S16 [K02959]
- rpsQ (KPF49_00520): 30S ribosomal protein S17 [K02961]
- rpsR (KPF49_07940): 30S ribosomal protein S18 [K02963]
- rpsS (KPF49_00495): 30S ribosomal protein S19 [K02965]
- rpsT (KPF49_03585): 30S ribosomal protein S20 [K02968]
- rpsU (KPF49_03640): 30S ribosomal protein S21 [K02970]
- rplA (KPF49_07315): 50S ribosomal protein L1 [K02863]
- rplB (KPF49_00490): 50S ribosomal protein L2 [K02886]
- rplC (KPF49_00475): 50S ribosomal protein L3 [K02906]
- rplD (KPF49_00480): 50S ribosomal protein L4 [K02926]
- rplE (KPF49_00535): 50S ribosomal protein L5 [K02931]
- rplF (KPF49_00550): 50S ribosomal protein L6 [K02933]
- rplL (KPF49_07305): 50S ribosomal protein L7/L12 [K02935]
- rplI (KPF49_00070): 50S ribosomal protein L9 [K02939]
- rplJ (KPF49_07310): 50S ribosomal protein L10 [K02864]
- rplK (KPF49_07320): 50S ribosomal protein L11 [K02867]
- rplM (KPF49_00635): 50S ribosomal protein L13 [K02871]
- rplN (KPF49_00525): 50S ribosomal protein L14 [K02874]
- rplO (KPF49_00570): 50S ribosomal protein L15 [K02876]
- rplP (KPF49_00510): 50S ribosomal protein L16 [K02878]
- rplQ (KPF49_00610): 50S ribosomal protein L17 [K02879]
- rplR (KPF49_00555): 50S ribosomal protein L18 [K02881]
- rplS (KPF49_02725): 50S ribosomal protein L19 [K02884]
- rplT (KPF49_04770): 50S ribosomal protein L20 [K02887]
- rplU (KPF49_03320): 50S ribosomal protein L21 [K02888]
- rplV (KPF49_00500): 50S ribosomal protein L22 [K02890]
- rplW (KPF49_00485): 50S ribosomal protein L23 [K02892]
- rplX (KPF49_00530): 50S ribosomal protein L24 [K02895]
- KPF49_07545: 50S ribosomal protein L25/general stress protein Ctc [K02897]
- rpmA (KPF49_03330): 50S ribosomal protein L27 [K02899]
- rpmB (KPF49_02620): 50S ribosomal protein L28 [K02902]
- rpmC (KPF49_00515): 50S ribosomal protein L29 [K02904]
- rpmD (KPF49_00565): 50S ribosomal protein L30 [K02907]
- rpmE (KPF49_06680): 50S ribosomal protein L31 [K02909]
- rpmF (KPF49_02420): 50S ribosomal protein L32 [K02911]
- rpmG (KPF49_06145): 50S ribosomal protein L33 [K02913]
- rpmG (KPF49_07335): 50S ribosomal protein L33 [K02913]
- rpmH (KPF49_08020): 50S ribosomal protein L34 [K02914]
- rpmI (KPF49_04775): 50S ribosomal protein L35 [K02916]
- rpmJ (KPF49_00590): 50S ribosomal protein L36 [K02919]
- KPF49_00880: 16S ribosomal RNA [K01977]
- KPF49_05875: 16S ribosomal RNA [K01977]
- KPF49_06435: 16S ribosomal RNA [K01977]
- KPF49_07700: 16S ribosomal RNA [K01977]
- KPF49_00885: 23S ribosomal RNA [K01980]
- KPF49_05860: 23S ribosomal RNA [K01980]
- KPF49_06430: 23S ribosomal RNA [K01980]
- KPF49_07695: 23S ribosomal RNA [K01980]
- rrf (KPF49_00890): 5S ribosomal RNA [K01985]
- rrf (KPF49_05855): 5S ribosomal RNA [K01985]
- rrf (KPF49_06425): 5S ribosomal RNA [K01985]
- rrf (KPF49_07690): 5S ribosomal RNA [K01985]
